A KEGG organism pathway
Organism: Thiobacillus sedimenti (Prokaryotes > Bacteria > Betaproteobacteria > Thiobacillus)
Genes are placed on KEGG's reference pathway by orthology. The organism may not use every step.
Only part of this genome's gene assignments is listed here.

Reactions
* L-Glutamate => L-Glutamyl 5-phosphate. ATP + L-Glutamate <=> ADP + L-Glutamyl 5-phosphate (R00239, EC 2.7.2.11). Catalysed by glutamate 5-kinase: proB (VA613_07755).

This pathway is Carbapenem biosynthesis - Thiobacillus sedimenti.
KEGG pathway tsw00332
Class: Metabolism > Biosynthesis of other secondary metabolites

Carbapenems are broad-spectrum beta-lactam antibiotics, which are often considered as the antibiotics of last resort. A naturally occurring carbapenem, thienamycin, was first discovered in Streptomyces cattleya. This diagram shows how a simple carbapenem, carbapenem-3-carboxylate, is synthesized from malonyl-CoA and pyrroline-5-carboxylate. For structurally complex carbapenems, such as thienamycin, olivanic acid, epi-thienamycin and carbapenems of the OA-6129 group, uncertainty remains about the mechanism and timing for the inversion of the C-5 carbapenam bridgehead, the desaturation of the C-2/C-3 bond and the attachment of the C-2 and C-6 side chains.
